S-adenosyl-L-methionine biosynthesis in Leucobacter viscericola

Class: Amino-acid biosynthesis. Proteins placed by automatic annotation (unreviewed entries).

Sub-pathway: S-adenosyl-L-methionine from L-methionine
Step 1 of 1: methionine adenosyltransferase (EC 2.5.1.6). Genes: metK (G7068_15545, A0A6G7XIR6)
  L-methionine + ATP + H2O = S-adenosyl-L-methionine + phosphate + diphosphate [RHEA:21080]
